Organism: Olea europaea
Source: MapMan bin assignment (PLAZA 5.0)

Component RAD9 (1):
Oeu043357.2

Component RAD1-LIKE (1):
Oeu005300.2

Component HUS1 (1):
Oeu027841.1

MapMan bin: DNA damage response > DNA damage sensing and signalling > DNA damage checkpoint activation > 9-1-1 DNA damage sensor complex
Identifier: 14.1.3.2
Parent bin: DNA damage response > DNA damage sensing and signalling > DNA damage checkpoint activation
Child terms with annotated genes: DNA damage response > DNA damage sensing and signalling > DNA damage checkpoint activation > 9-1-1 DNA damage sensor complex > component RAD9 (1); DNA damage response > DNA damage sensing and signalling > DNA damage checkpoint activation > 9-1-1 DNA damage sensor complex > component RAD1-LIKE (1); DNA damage response > DNA damage sensing and signalling > DNA damage checkpoint activation > 9-1-1 DNA damage sensor complex > component HUS1 (1)
